Formaldehyde degradation in Methylobacterium pseudosasicola

Class: One-carbon metabolism. Proteins placed by automatic annotation (unreviewed entries).

Sub-pathway: formate from formaldehyde (H(4)MPT route)
Step 3 of 5: methenyltetrahydromethanopterin cyclohydrolase (EC 3.5.4.27). Genes: mch (SAMN05192568_103120, A0A1I4QSS2)
  5,10-methenyl-5,6,7,8-tetrahydromethanopterin + H2O = N(5)-formyl-5,6,7,8-tetrahydromethanopterin + H(+) [RHEA:19053]
Step 4 of 5: formylmethanofuran--tetrahydromethanopterin N-formyltransferase (EC 2.3.1.101). Genes: ffsA (SAMN05192568_103114, A0A1I4QSE1)
  N-formylmethanofuran + 5,6,7,8-tetrahydromethanopterin + H(+) = N(5)-formyl-5,6,7,8-tetrahydromethanopterin + methanofuran [RHEA:18061]
